Organism: Zingiber officinale. Proteins placed by automatic annotation (unreviewed entries).

Sub-pathway: UDP-alpha-D-xylose from UDP-alpha-D-glucuronate
Step 1 of 1: UDP-glucuronate decarboxylase (EC 4.1.1.35). Genes: ZIOFF_049895 (A0A8J5FP29), ZIOFF_041076 (A0A8J5GDA0), ZIOFF_041586 (A0A8J5GHP4), ZIOFF_041887 (A0A8J5L6A9)
  UDP-alpha-D-glucuronate + H(+) = UDP-alpha-D-xylose + CO2 [RHEA:23916]

Not placed at a step:
Other members. Genes: ZIOFF_045651 (A0A8J5G1C5), ZIOFF_039792 (A0A8J5GCV1), ZIOFF_035387 (A0A8J5GKE4), ZIOFF_031807 (A0A8J5GUD7), ZIOFF_021465 (A0A8J5H1T0), ZIOFF_009527 (A0A8J5HHT9), ZIOFF_013460 (A0A8J5HLL3), ZIOFF_045994 (A0A8J5L250)

Pathway: UDP-alpha-D-xylose biosynthesis (nucleotide-sugar biosynthesis) in Zingiber officinale.
